Pathway: Pentose phosphate pathway - Methanosarcina barkeri MS
KEGG pathway mby00030
Organism: Methanosarcina barkeri MS (Prokaryotes > Archaea > Methanobacteriota > Methanosarcina)
Derived from the reference map by orthology, which does not show that the pathway is active here.
Class: Metabolism > Carbohydrate metabolism

The pentose phosphate pathway is a process of glucose turnover that produces NADPH as reducing equivalents and pentoses as essential parts of nucleotides. There are two different phases in the pathway. One is irreversible oxidative phase in which glucose-6P is converted to ribulose-5P by oxidative decarboxylation, and NADPH is generated. The other is reversible non-oxidative phase in which phosphorylated sugars are interconverted to generate xylulose-5P, ribulose-5P, and ribose-5P. Phosphoribosyl pyrophosphate (PRPP) formed from ribose-5P is an activated compound used in the biosynthesis of histidine and purine/pyrimidine nucleotides. This pathway map also shows the Entner-Doudoroff pathway where 6-P-gluconate is dehydrated and then cleaved into pyruvate and glyceraldehyde-3P.

## Pentose phosphate pathway, archaea, fructose-6P => ribose-5P (module M00580, complete in this genome)
1. D-Fructose 6-phosphate <=> D-arabino-Hex-3-ulose 6-phosphate. D-arabino-Hex-3-ulose 6-phosphate <=> D-Fructose 6-phosphate (R05339, EC 5.3.1.27). Catalysed by 6-phospho-3-hexuloisomerase: MSBRM_1108; 3-hexulose-6-phosphate synthase / 6-phospho-3-hexuloisomerase: MSBRM_3392.
2. D-arabino-Hex-3-ulose 6-phosphate <=> D-Ribulose 5-phosphate. D-Ribulose 5-phosphate + Formaldehyde <=> D-arabino-Hex-3-ulose 6-phosphate (R05338, EC 4.1.2.43). Catalysed by bifunctional enzyme Fae/Hps: MSBRM_0067; 3-hexulose-6-phosphate synthase / 6-phospho-3-hexuloisomerase: MSBRM_3392.
3. D-Ribulose 5-phosphate <=> D-Ribose 5-phosphate. D-Ribose 5-phosphate <=> D-Ribulose 5-phosphate (R01056, EC 5.3.1.6). Catalysed by ribose 5-phosphate isomerase A: MSBRM_2163.

## Further reactions
  D-Fructose 6-phosphate <=> alpha-D-Glucose 6-phosphate. alpha-D-Glucose 6-phosphate <=> D-Fructose 6-phosphate (R13199, EC 5.3.1.9). Catalysed by glucose-6-phosphate isomerase, archaeal: MSBRM_2944.
  alpha-D-Glucose 6-phosphate <=> beta-D-Glucose 6-phosphate (R02739, EC 5.3.1.9). Catalysed by glucose-6-phosphate isomerase, archaeal: MSBRM_2944.
  D-Fructose 1,6-bisphosphate <=> D-Glyceraldehyde 3-phosphate. D-Fructose 1,6-bisphosphate <=> Glycerone phosphate + D-Glyceraldehyde 3-phosphate (R01068, EC 4.1.2.13). Catalysed by fructose-bisphosphate aldolase / 6-deoxy-5-ketofructose 1-phosphate synthase: MSBRM_2208, MSBRM_2781; fructose-bisphosphate aldolase / 2-amino-3,7-dideoxy-D-threo-hept-6-ulosonate synthase: MSBRM_0075, MSBRM_0291.
  D-Ribose 5-phosphate <=> 5-Phospho-alpha-D-ribose 1-diphosphate. ATP + D-Ribose 5-phosphate <=> AMP + 5-Phospho-alpha-D-ribose 1-diphosphate (R01049, EC 2.7.6.1). Catalysed by ribose-phosphate pyrophosphokinase: MSBRM_0556.
  D-Glyceraldehyde => D-Glycerate. D-Glyceraldehyde + H2O + Oxidized ferredoxin <=> D-Glycerate + H+ + Reduced ferredoxin (R08571, EC 1.2.7.5). Catalysed by aldehyde:ferredoxin oxidoreductase: MSBRM_1439, MSBRM_3270.
  D-Fructose 1,6-bisphosphate => D-Fructose 6-phosphate. D-Fructose 1,6-bisphosphate + H2O <=> D-Fructose 6-phosphate + Orthophosphate (R00762, EC 3.1.3.11). Catalysed by fructose-1,6-bisphosphatase II: MSBRM_2542.
  D-Fructose 6-phosphate => D-Fructose 1,6-bisphosphate. ADP + D-Fructose 6-phosphate <=> AMP + D-Fructose 1,6-bisphosphate (R05805, EC 2.7.1.146). Catalysed by ADP-dependent phosphofructokinase/glucokinase: MSBRM_2497, MSBRM_2498.
  alpha-D-Glucose 6-phosphate <=> beta-D-Fructose 6-phosphate (R02740, EC 5.3.1.9). Catalysed by glucose-6-phosphate isomerase, archaeal: MSBRM_2944.
  alpha-D-Ribose 1-phosphate <=> D-Ribose 5-phosphate (R01057, EC 5.4.2.2). Catalysed by phosphomannomutase / phosphoglucomutase: MSBRM_0324, MSBRM_2207.
  D-Ribose 1,5-bisphosphate <=> D-Ribulose 1,5-bisphosphate (R10555, EC 5.3.1.29). Catalysed by ribose 1,5-bisphosphate isomerase: MSBRM_0258.

## Modules complete in this genome
  PRPP biosynthesis, ribose-5P => PRPP (M00005)
  Pentose phosphate pathway, archaea, fructose-6P => ribose-5P (M00580)
  Pentose bisphosphate pathway (nucleoside degradation), archaea, nucleoside/NMP => 3-PGA/glycerone phosphate (M00968)
